Base excision repair - Fervidicoccus fontis
KEGG pathway ffo03410
Organism: Fervidicoccus fontis (Prokaryotes > Archaea > Thermoproteota > Fervidicoccus)
Genes are placed on KEGG's reference pathway by orthology. The organism may not use every step.
Class: Genetic Information Processing > Replication and repair

[Genes]
- FFONT_0130: HhH-GPD family protein [K10773; EC 3.2.2.-, 4.2.99.18]
- FFONT_0432: Proliferating cell nuclear antigen, PCNA [K04802]
- FFONT_1095: DNA polymerase sliding clamp B2 [K04802]
- FFONT_1242: DNA polymerase sliding clamp subunit [K04802]
- FFONT_0363: flap endonuclease-1 [K04799; EC 3.1.-.-]
- FFONT_0304: ATP-dependent DNA ligase [K10747; EC 6.5.1.1, 6.5.1.6, 6.5.1.7]
- FFONT_0307: Uracil-Dna Glycosylase [K21929; EC 3.2.2.27]
- FFONT_0988: endonuclease IV [K01151; EC 3.1.21.2]
